Pathway: Pyrimidine metabolism - Serratia liquefaciens
KEGG pathway slq00240
Organism: Serratia liquefaciens (Prokaryotes > Bacteria > Enterobacteria > Serratia)
Derived from the reference map by orthology, which does not show that the pathway is active here.
Only part of this genome's gene assignments is listed here.
Class: Metabolism > Nucleotide metabolism

Pyrimidine deoxyribonucleotide biosynthesis, UDP => dTTP (module M00938, complete in this genome)
Step 1: UDP => dUDP. dUDP + Thioredoxin disulfide + H2O <=> Thioredoxin + UDP (R02018, EC 1.17.4.1). Catalysed by ribonucleoside-diphosphate reductase alpha chain: M495_16805, M495_19395; ribonucleoside-diphosphate reductase beta chain: M495_16810, M495_19400.
Step 2: dUDP <=> dUTP. ATP + dUDP <=> ADP + dUTP (R02331, EC 2.7.4.6). Catalysed by nucleoside-diphosphate kinase: M495_18615.
Step 3: dUTP => dUMP. dUTP + H2O <=> dUMP + Diphosphate (R02100, EC 3.6.1.23). Catalysed by dUTP diphosphatase: M495_24305.
Step 4: dUMP => dTMP. dUMP + 5,10-Methylenetetrahydrofolate <=> Dihydrofolate + dTMP (R02101, EC 2.1.1.45). Catalysed by thymidylate synthase: M495_19945.
Step 5: dTMP => dTDP. ATP + dTMP <=> ADP + dTDP (R02094, EC 2.7.4.9). Catalysed by dTMP kinase: M495_09200.
Step 6: dTDP <=> dTTP. ATP + dTDP <=> ADP + dTTP (R02093, EC 2.7.4.6). Catalysed by nucleoside-diphosphate kinase: M495_18615.

Pyrimidine ribonucleotide biosynthesis, UMP => UDP/UTP,CDP/CTP (module M00052, complete in this genome)
Step 1: UMP <=> UDP. ATP + UMP <=> ADP + UDP (R00158, EC 2.7.4.22). Catalysed by uridylate kinase: M495_19740.
Step 2: UDP <=> UTP. ATP + UDP <=> ADP + UTP (R00156, EC 2.7.4.6). Catalysed by nucleoside-diphosphate kinase: M495_18615.
Step 3: UTP => CTP. ATP + UTP + Ammonia <=> ADP + Orthophosphate + CTP (R00571, EC 6.3.4.2). Catalysed by CTP synthase: pyrG (M495_03335). Alternatively: ATP + UTP + L-Glutamine + H2O <=> ADP + Orthophosphate + CTP + L-Glutamate (R00573, EC 6.3.4.2). Catalysed by CTP synthase: pyrG.
Step 4: CTP <=> CDP. ATP + CDP <=> ADP + CTP (R00570, EC 2.7.4.6). Catalysed by nucleoside-diphosphate kinase: M495_18615.

Deoxyribonucleotide biosynthesis, ADP/GDP/CDP/UDP => dATP/dGTP/dCTP/dUTP (module M00053, complete in this genome)
Step 1: ADP => dADP. dADP + Thioredoxin disulfide + H2O <=> Thioredoxin + ADP (R02017, EC 1.17.4.1). Catalysed by ribonucleoside-diphosphate reductase alpha chain: M495_16805, M495_19395; ribonucleoside-diphosphate reductase beta chain: M495_16810, M495_19400.
Step 2: dADP => dATP. ATP + dADP <=> ADP + dATP (R01137, EC 2.7.4.6). Catalysed by nucleoside-diphosphate kinase: M495_18615.
Step 3: New starting compound: GDP => dGDP. dGDP + Thioredoxin disulfide + H2O <=> GDP + Thioredoxin (R02019, EC 1.17.4.1). Catalysed by ribonucleoside-diphosphate reductase alpha chain: M495_16805, M495_19395; ribonucleoside-diphosphate reductase beta chain: M495_16810, M495_19400.
Step 4: dGDP => dGTP. ATP + dGDP <=> ADP + dGTP (R01857, EC 2.7.4.6). Catalysed by nucleoside-diphosphate kinase: M495_18615.
Step 5: New starting compound: CDP => dCDP. dCDP + Thioredoxin disulfide + H2O <=> Thioredoxin + CDP (R02024, EC 1.17.4.1). Catalysed by ribonucleoside-diphosphate reductase alpha chain: M495_16805, M495_19395; ribonucleoside-diphosphate reductase beta chain: M495_16810, M495_19400.
Step 6: dCDP <=> dCTP. ATP + dCDP <=> ADP + dCTP (R02326, EC 2.7.4.6). Catalysed by nucleoside-diphosphate kinase: M495_18615.
Step 7: New starting compound: UDP => dUDP. Reaction R02018 (M495_16805, M495_19395, M495_16810, M495_19400), as in step 1 of module M00938.
Step 8: dUDP <=> dUTP. Reaction R02331 (M495_18615), as in step 2 of module M00938.

De novo pyrimidine biosynthesis, glutamine (+ PRPP) => UMP (module M00051, partly present)
Step 1: L-Glutamine => Carbamoyl phosphate. 2 ATP + L-Glutamine + HCO3- + H2O <=> 2 ADP + Orthophosphate + L-Glutamate + Carbamoyl phosphate (R00575, EC 6.3.5.5). Catalysed by carbamoyl-phosphate synthase large subunit: carB (M495_02930); carbamoyl-phosphate synthase small subunit: M495_02925.
Step 2: Carbamoyl phosphate => N-Carbamoyl-L-aspartate. Carbamoyl phosphate + L-Aspartate <=> Orthophosphate + N-Carbamoyl-L-aspartate (R01397, EC 2.1.3.2). Catalysed by aspartate carbamoyltransferase catalytic subunit: M495_02055.
Step 3: N-Carbamoyl-L-aspartate <=> (S)-Dihydroorotate. (S)-Dihydroorotate + H2O <=> N-Carbamoyl-L-aspartate (R01993, EC 3.5.2.3). Catalysed by dihydroorotase: M495_09125, M495_22055.
Step 4: (S)-Dihydroorotate <=> Orotate. (S)-Dihydroorotate + Quinone <=> Orotate + Hydroquinone (R01868, EC 1.3.5.2). Catalysed by dihydroorotate dehydrogenase: M495_08220.
Step 5: Orotate + 5-Phospho-alpha-D-ribose 1-diphosphate <=> Orotidine 5'-phosphate. Orotidine 5'-phosphate + Diphosphate <=> Orotate + 5-Phospho-alpha-D-ribose 1-diphosphate (R01870, EC 2.4.2.10). Catalysed by orotate phosphoribosyltransferase: pyrE (M495_24315).
Step 6: Orotidine 5'-phosphate => UMP. Orotidine 5'-phosphate <=> UMP + CO2 (R00965, EC 4.1.1.23). Catalysed by orotidine-5'-phosphate decarboxylase: M495_13215.

Further reactions
  3-Ureidopropionate => beta-Alanine. 3-Ureidopropionate + H2O <=> beta-Alanine + CO2 + Ammonia (R00905, EC 3.5.1.6). Catalysed by beta-ureidopropionase / N-carbamoyl-L-amino-acid hydrolase: M495_10160, M495_12700.
  (R)-3-Ureidoisobutyrate => (R)-3-Amino-2-methylpropanoate. (R)-3-Ureidoisobutyrate + H2O <=> (R)-3-Amino-2-methylpropanoate + CO2 + Ammonia (R04666, EC 3.5.1.6). Catalysed by beta-ureidopropionase / N-carbamoyl-L-amino-acid hydrolase: M495_10160, M495_12700.
  Uracil => (Z)-3-Ureidoacrylate peracid. Uracil + Reduced FMN + Oxygen <=> (Z)-3-Ureidoacrylate peracid + FMN (R09936, EC 1.14.99.46). Catalysed by pyrimidine oxygenase: M495_08455.
  (Z)-3-Ureidoacrylate peracid => (Z)-3-Peroxyaminoacrylate. (Z)-3-Ureidoacrylate peracid + H2O <=> (Z)-3-Peroxyaminoacrylate + Carbamate (R09947, EC 3.5.1.110). Catalysed by ureidoacrylate peracid hydrolase: M495_08450.
  3-Oxopropanoate => 3-Hydroxypropanoate. 3-Hydroxypropanoate + NADP+ <=> 3-Oxopropanoate + NADPH + H+ (R09289, EC 1.1.1.-). Catalysed by 3-hydroxy acid dehydrogenase / malonic semialdehyde reductase: M495_11395.
  Uracil => UMP. UMP + Diphosphate <=> Uracil + 5-Phospho-alpha-D-ribose 1-diphosphate (R00966, EC 2.4.2.9). Catalysed by uracil phosphoribosyltransferase: upp (M495_18190).
  UMP => Uridine. UMP + H2O <=> Uridine + Orthophosphate (R00963, EC 3.1.3.5). Catalysed by 5'-nucleotidase: M495_05505; 5'/3'-nucleotidase: surE (M495_03485); 5'-nucleotidase / UDP-sugar diphosphatase: ushA (M495_04980).
  Uridine => UMP. ATP + Uridine <=> ADP + UMP (R00964, EC 2.7.1.48). Catalysed by uridine kinase: M495_07395.
  Uracil <=> Pseudouridine 5'-phosphate. Uracil + D-Ribose 5-phosphate <=> Pseudouridine 5'-phosphate + H2O (R01055, EC 4.2.1.70). Catalysed by pseudouridylate synthase: M495_09575.
  UMP => Uracil. UMP + H2O <=> Uracil + D-Ribose 5-phosphate (R12955, EC 3.2.2.10). Catalysed by pyrimidine/purine-5'-nucleotide nucleosidase: M495_19820.
  Uridine => UMP. UTP + Uridine <=> UDP + UMP (R00967). Catalysed by uridine kinase: M495_07395.
  Uridine => UMP. GTP + Uridine <=> GDP + UMP (R00968, EC 2.7.1.48). Catalysed by uridine kinase: M495_07395.
  Uridine => UMP. ITP + Uridine <=> IDP + UMP (R00970). Catalysed by uridine kinase: M495_07395.
  Uridine => Uracil. Uridine + H2O <=> Uracil + D-Ribose (R01080, EC 3.2.2.3). Catalysed by pyrimidine-specific ribonucleoside hydrolase: rihA (M495_05405); inosine/uridine nucleosidase: rihB (M495_22155).
  Uridine <=> Uracil. Uridine + Orthophosphate <=> Uracil + alpha-D-Ribose 1-phosphate (R01876, EC 2.4.2.2, 2.4.2.3). Catalysed by uridine phosphorylase: M495_01080; purine/pyrimidine-nucleoside phosphorylase: M495_04390.
  Uridine => UMP. dGTP + Uridine <=> dGDP + UMP (R01880). Catalysed by uridine kinase: M495_07395.
  Uridine => UMP. dTTP + Uridine <=> dTDP + UMP (R02097). Catalysed by uridine kinase: M495_07395.
  Uridine => UMP. dCTP + Uridine <=> dCDP + UMP (R02327). Catalysed by uridine kinase: M495_07395.
  Uridine => UMP. dUTP + Uridine <=> dUDP + UMP (R02332). Catalysed by uridine kinase: M495_07395.
  dUMP => dUDP. ATP + dUMP <=> ADP + dUDP (R02098, EC 2.7.4.9). Catalysed by dTMP kinase: M495_09200.
  dUMP => Deoxyuridine. dUMP + H2O <=> Deoxyuridine + Orthophosphate (R02102, EC 3.1.3.5, 3.1.3.89). Catalysed by 5'-nucleotidase: M495_05505; 5'/3'-nucleotidase: surE; 5'-deoxynucleotidase: M495_17015; 5'-nucleotidase / UDP-sugar diphosphatase: ushA.
  Deoxyuridine => dUMP. ATP + Deoxyuridine <=> ADP + dUMP (R02099, EC 2.7.1.21). Catalysed by thymidine kinase: M495_13555.
  Deoxyuridine <=> Uracil. Deoxyuridine + Orthophosphate <=> Uracil + 2-Deoxy-D-ribose 1-phosphate (R02484, EC 2.4.2.3, 2.4.2.4). Catalysed by uridine phosphorylase: M495_01080; thymidine phosphorylase: M495_02660.
  dTMP => Thymidine. dTMP + H2O <=> Thymidine + Orthophosphate (R01569, EC 3.1.3.5, 3.1.3.89). Catalysed by 5'-nucleotidase: M495_05505; 5'/3'-nucleotidase: surE; 5'-deoxynucleotidase: M495_17015; 5'-nucleotidase / UDP-sugar diphosphatase: ushA.
  Thymidine => dTMP. ATP + Thymidine <=> ADP + dTMP (R01567, EC 2.7.1.21). Catalysed by thymidine kinase: M495_13555.
  dTMP => Thymine. dTMP + H2O <=> Thymine + 2-Deoxy-D-ribose 1-phosphate (R12956, EC 3.2.2.10). Catalysed by pyrimidine/purine-5'-nucleotide nucleosidase: M495_19820.
  Thymidine <=> Thymine + 2-Deoxy-D-ribose 1-phosphate. Thymidine + Orthophosphate <=> Thymine + 2-Deoxy-D-ribose 1-phosphate (R01570, EC 2.4.2.2, 2.4.2.4). Catalysed by thymidine phosphorylase: M495_02660; purine/pyrimidine-nucleoside phosphorylase: M495_04390.
  dTTP => dTMP. dTTP + H2O <=> dTMP + Diphosphate (R11323, EC 3.6.1.9). Catalysed by nucleoside triphosphate diphosphatase: mazG (M495_03330).
  Ureidoacrylate => Aminoacrylate + Carbamate. Ureidoacrylate + H2O <=> Aminoacrylate + Carbamate (R09980, EC 3.5.1.110). Catalysed by ureidoacrylate peracid hydrolase: M495_08450.
  UTP => UMP. UTP + H2O <=> UMP + Diphosphate (R00662, EC 3.6.1.9). Catalysed by nucleoside triphosphate diphosphatase: mazG.
  UTP => dUTP. UTP + Formate <=> dUTP + CO2 + H2O (R11635, EC 1.1.98.6). Catalysed by ribonucleoside-triphosphate reductase (formate): M495_01975.
  CTP => CMP. CTP + H2O <=> CMP + Diphosphate (R00515, EC 3.6.1.65, 3.6.1.9). Catalysed by nucleoside triphosphate diphosphatase: mazG; (d)CTP diphosphatase: M495_13620.
  CMP => Cytosine. CMP + H2O <=> Cytosine + D-Ribose 5-phosphate (R00510, EC 3.2.2.10). Catalysed by pyrimidine/purine-5'-nucleotide nucleosidase: M495_19820.
  Cytosine => Uracil. Cytosine + H2O <=> Uracil + Ammonia (R00974, EC 3.5.4.1). Catalysed by cytosine/creatinine deaminase: M495_23160.
  Cytosine <=> Cytidine. Cytidine + Orthophosphate <=> Cytosine + alpha-D-Ribose 1-phosphate (R02296, EC 2.4.2.2). Catalysed by purine/pyrimidine-nucleoside phosphorylase: M495_04390.
  Cytidine => CMP. ATP + Cytidine <=> ADP + CMP (R00513, EC 2.7.1.48). Catalysed by uridine kinase: M495_07395.
  CMP => Cytidine. CMP + H2O <=> Cytidine + Orthophosphate (R00511, EC 3.1.3.5). Catalysed by 5'-nucleotidase: M495_05505; 5'/3'-nucleotidase: surE; 5'-nucleotidase / UDP-sugar diphosphatase: ushA.
  Cytidine => CMP. UTP + Cytidine <=> UDP + CMP (R00516). Catalysed by uridine kinase: M495_07395.
  CMP <=> CDP. ATP + CMP <=> ADP + CDP (R00512, EC 2.7.4.25). Catalysed by CMP/dCMP kinase: cmk (M495_08050).
  dCTP => dCMP. dCTP + H2O <=> dCMP + Diphosphate (R01668, EC 3.6.1.65). Catalysed by (d)CTP diphosphatase: M495_13620.
  dCMP => Deoxycytidine. dCMP + H2O <=> Deoxycytidine + Orthophosphate (R01664, EC 3.1.3.5, 3.1.3.89). Catalysed by 5'-nucleotidase: M495_05505; 5'/3'-nucleotidase: surE; 5'-deoxynucleotidase: M495_17015; 5'-nucleotidase / UDP-sugar diphosphatase: ushA.
  dCMP <=> dCDP. ATP + dCMP <=> ADP + dCDP (R01665, EC 2.7.4.25). Catalysed by CMP/dCMP kinase: cmk.
  2'-Deoxy-5-hydroxymethylcytidine-5'-diphosphate => 2'-Deoxy-5-hydroxymethylcytidine-5'-triphosphate. 2'-Deoxy-5-hydroxymethylcytidine-5'-diphosphate + ATP <=> 2'-Deoxy-5-hydroxymethylcytidine-5'-triphosphate + ADP (R00139, EC 2.7.4.6). Catalysed by nucleoside-diphosphate kinase: M495_18615.
  Deoxycytidine => Deoxyuridine. Deoxycytidine + H2O <=> Deoxyuridine + Ammonia (R02485, EC 3.5.4.5). Catalysed by cytidine deaminase: M495_07360.
  dCTP => dUTP. dCTP + H2O <=> dUTP + Ammonia (R02325, EC 3.5.4.13). Catalysed by dCTP deaminase: M495_07400.
  Cytidine => CMP. GTP + Cytidine <=> GDP + CMP (R00517, EC 2.7.1.48). Catalysed by uridine kinase: M495_07395.
  Cytidine => CMP. dATP + Cytidine <=> dADP + CMP (R01548). Catalysed by uridine kinase: M495_07395.
  Cytidine => Uridine. Cytidine + H2O <=> Uridine + Ammonia (R01878, EC 3.5.4.5). Catalysed by cytidine deaminase: M495_07360.
  Cytidine => CMP. dGTP + Cytidine <=> dGDP + CMP (R02091). Catalysed by uridine kinase: M495_07395.
  Cytidine => Cytosine. Cytidine + H2O <=> Cytosine + D-Ribose (R02137, EC 3.2.2.8). Catalysed by pyrimidine-specific ribonucleoside hydrolase: rihA.
  Cytidine => CMP. dCTP + Cytidine <=> dCDP + CMP (R02371). Catalysed by uridine kinase: M495_07395.
  Cytidine => CMP. dUTP + Cytidine <=> dUDP + CMP (R02372). Catalysed by uridine kinase: M495_07395.
  CTP => dCTP. CTP + Formate <=> dCTP + CO2 + H2O (R11636, EC 1.1.98.6). Catalysed by ribonucleoside-triphosphate reductase (formate): M495_01975.
  5-Methylcytosine => Thymine. 5-Methylcytosine + H2O <=> Thymine + Ammonia (R01411, EC 3.5.4.1). Catalysed by cytosine/creatinine deaminase: M495_23160.
  Pseudouridine => Pseudouridine 5'-phosphate. ATP + Pseudouridine <=> ADP + Pseudouridine 5'-phosphate (R03315, EC 2.7.1.83). Catalysed by pseudouridine kinase: M495_09570.
  2',3'-Cyclic UMP => 3'-UMP. 2',3'-Cyclic UMP + H2O <=> 3'-UMP (R03538, EC 3.1.4.16). Catalysed by 2',3'-cyclic-nucleotide 2'-phosphodiesterase / 3'-nucleotidase: cpdB (M495_01585), M495_23680.
  3'-UMP => Uridine. 3'-UMP + H2O <=> Uridine + Orthophosphate (R01877, EC 3.1.3.6). Catalysed by 2',3'-cyclic-nucleotide 2'-phosphodiesterase / 3'-nucleotidase: cpdB, M495_23680; 5'/3'-nucleotidase: surE.
  2',3'-Cyclic CMP => 3'-CMP. 2',3'-Cyclic CMP + H2O <=> 3'-CMP (R03929, EC 3.1.4.16). Catalysed by 2',3'-cyclic-nucleotide 2'-phosphodiesterase / 3'-nucleotidase: cpdB, M495_23680.
  3'-CMP => Cytidine. 3'-CMP + H2O <=> Cytidine + Orthophosphate (R02370, EC 3.1.3.6). Catalysed by 2',3'-cyclic-nucleotide 2'-phosphodiesterase / 3'-nucleotidase: cpdB, M495_23680; 5'/3'-nucleotidase: surE.

Modules complete in this genome
  Pyrimidine ribonucleotide biosynthesis, UMP => UDP/UTP,CDP/CTP (M00052)
  Deoxyribonucleotide biosynthesis, ADP/GDP/CDP/UDP => dATP/dGTP/dCTP/dUTP (M00053)
  Pyrimidine deoxyribonucleotide biosynthesis, UDP => dTTP (M00938)
